Organism: Capsicum annuum
Source: MapMan bin assignment (PLAZA 5.0)

Subgroup 1 (1):
CAN.G1039.9

MapMan bin: Secondary metabolism > phenolics > flavonoid biosynthesis > flavonol glycosides
Identifier: 9.2.2.7
Parent bin: Secondary metabolism > phenolics > flavonoid biosynthesis
Child terms with annotated genes: Secondary metabolism > phenolics > flavonoid biosynthesis > flavonol glycosides > flavonol-3-O-rhamnosyltransferase (1)
